Lipopolysaccharide biosynthesis - Bacteroidetes bacterium
KEGG pathway bbau00540
Organism: Bacteroidetes bacterium (Prokaryotes > Bacteria > Bacteroidota > unclassified Bacteroidetes)
Derived from the reference map by orthology, which does not show that the pathway is active here.
Class: Metabolism > Glycan biosynthesis and metabolism

Lipopolysaccharide (LPS) is the major component of the outer membrane of Gram-negative bacteria consisting of three domains: a hydrophobic anchor called lipid A, a non-repeating core oligosaccharide (OS) and a repetitive glycan polymer called O-antigen or O-polysaccharide (O-PS). The enzymes for the biosynthesis of lipid A are well conserved among Gram-negative bacterial species. The core OS connecting lipid A with O-antigen is divided into inner and outer parts. Five core types, K-12 and R1-R4, are identified in Escherichia coli, with the common inner part composed of Kdo (ketodeoxyoctulosonic acid) and Hep (heptose) residues and the outer part made of various sugar residues. O-antigen is the most variable part used for serotyping of pathogenic Escherichia coli, where about 170 types are known. All three domains are involved in toxicity, pathogenicity, antimicrobial resistance and other activities.

KDO2-lipid A biosynthesis, Raetz pathway, LpxL-LpxM type (module M00060, partly present)
1. UDP-N-acetyl-alpha-D-glucosamine => UDP-3-O-(3-hydroxytetradecanoyl)-N-acetylglucosamine. (3R)-3-Hydroxytetradecanoyl-[acyl-carrier protein] + UDP-N-acetyl-alpha-D-glucosamine <=> Acyl-carrier protein + UDP-3-O-(3-hydroxytetradecanoyl)-N-acetylglucosamine (R04567, EC 2.3.1.129). Catalysed by UDP-N-acetylglucosamine acyltransferase: AEM51_06235.
2. UDP-3-O-(3-hydroxytetradecanoyl)-N-acetylglucosamine => UDP-3-O-(3-hydroxytetradecanoyl)-D-glucosamine. UDP-3-O-(3-hydroxytetradecanoyl)-N-acetylglucosamine + H2O <=> UDP-3-O-(3-hydroxytetradecanoyl)-D-glucosamine + Acetate (R04587, EC 3.5.1.108). Catalysed by UDP-3-O-[3-hydroxymyristoyl] N-acetylglucosamine deacetylase / 3-hydroxyacyl-[acyl-carrier-protein] dehydratase: AEM51_06230.
3. UDP-3-O-(3-hydroxytetradecanoyl)-D-glucosamine => UDP-2,3-bis(3-hydroxytetradecanoyl)glucosamine. UDP-3-O-(3-hydroxytetradecanoyl)-D-glucosamine + (3R)-3-Hydroxytetradecanoyl-[acyl-carrier protein] <=> UDP-2,3-bis(3-hydroxytetradecanoyl)glucosamine + Acyl-carrier protein (R04550, EC 2.3.1.191). Catalysed by UDP-3-O-[3-hydroxymyristoyl] glucosamine N-acyltransferase: AEM51_06225.
4. UDP-2,3-bis(3-hydroxytetradecanoyl)glucosamine => Lipid X. UDP-2,3-bis(3-hydroxytetradecanoyl)glucosamine + H2O <=> UMP + Lipid X (R04549, EC 3.6.1.54). Catalysed by UDP-2,3-diacylglucosamine hydrolase: AEM51_13885.
5. UDP-2,3-bis(3-hydroxytetradecanoyl)glucosamine + Lipid X => Lipid A disaccharide. UDP-2,3-bis(3-hydroxytetradecanoyl)glucosamine + Lipid X <=> UDP + Lipid A disaccharide (R04606, EC 2.4.1.182). Catalysed by lipid-A-disaccharide synthase: AEM51_06245.
6. Lipid A disaccharide => 2,3,2'3'-Tetrakis(3-hydroxytetradecanoyl)-D-glucosaminyl-1,6-beta-D-glucosamine 1,4'-bisphosphate. ATP + Lipid A disaccharide <=> ADP + 2,3,2'3'-Tetrakis(3-hydroxytetradecanoyl)-D-glucosaminyl-1,6-beta-D-glucosamine 1,4'-bisphosphate (R04657, EC 2.7.1.130). Catalysed by tetraacyldisaccharide 4'-kinase: AEM51_06580.
7. 2,3,2'3'-Tetrakis(3-hydroxytetradecanoyl)-D-glucosaminyl-1,6-beta-D-glucosamine 1,4'-bisphosphate => 3-Deoxy-D-manno-octulosonyl-lipid IV(A). 2,3,2'3'-Tetrakis(3-hydroxytetradecanoyl)-D-glucosaminyl-1,6-beta-D-glucosamine 1,4'-bisphosphate + CMP-3-deoxy-D-manno-octulosonate <=> 3-Deoxy-D-manno-octulosonyl-lipid IV(A) + CMP (R04658, EC 2.4.99.12). Catalysed by 3-deoxy-D-manno-octulosonic-acid transferase: AEM51_04560.
8. 3-Deoxy-D-manno-octulosonyl-lipid IV(A) => KDO2-lipid IVA. 3-Deoxy-D-manno-octulosonyl-lipid IV(A) + CMP-3-deoxy-D-manno-octulosonate <=> KDO2-lipid IVA + CMP (R05074, EC 2.4.99.13). Catalysed by 3-deoxy-D-manno-octulosonic-acid transferase: AEM51_04560.
9. KDO2-lipid IVA => Lauroyl-KDO2-lipid IV(A). Dodecanoyl-[acyl-carrier protein] + KDO2-lipid IVA <=> Lauroyl-KDO2-lipid IV(A) + Acyl-carrier protein (R05146, EC 2.3.1.241). Catalysed by Kdo2-lipid IVA lauroyltransferase/acyltransferase: AEM51_10745.
10. Lauroyl-KDO2-lipid IV(A) => KDO2-lipid A. Reaction R05075. No gene is listed for this step.

Further reactions
  D-Arabinose 5-phosphate => 3-Deoxy-D-manno-octulosonate 8-phosphate. 3-Deoxy-D-manno-octulosonate 8-phosphate + Orthophosphate <=> Phosphoenolpyruvate + D-Arabinose 5-phosphate + H2O (R03254, EC 2.5.1.55). Catalysed by 2-dehydro-3-deoxyphosphooctonate aldolase (KDO 8-P synthase): AEM51_06190.
  3-Deoxy-D-manno-octulosonate 8-phosphate => 3-Deoxy-D-manno-octulosonate. 3-Deoxy-D-manno-octulosonate 8-phosphate + H2O <=> 3-Deoxy-D-manno-octulosonate + Orthophosphate (R03350, EC 3.1.3.45). Catalysed by 3-deoxy-D-manno-octulosonate 8-phosphate phosphatase (KDO 8-P phosphatase): AEM51_04730.
  3-Deoxy-D-manno-octulosonate => CMP-3-deoxy-D-manno-octulosonate. CTP + 3-Deoxy-D-manno-octulosonate <=> Diphosphate + CMP-3-deoxy-D-manno-octulosonate (R03351, EC 2.7.7.38). Catalysed by 3-deoxy-manno-octulosonate cytidylyltransferase (CMP-KDO synthetase): AEM51_04400.
  Sedoheptulose 7-phosphate <=> D-glycero-beta-D-manno-Heptose 7-phosphate (R05645, EC 5.3.1.28). Catalysed by D-sedoheptulose 7-phosphate isomerase: gmhA (AEM51_13060).
  D-glycero-beta-D-manno-Heptose 7-phosphate => D-glycero-beta-D-manno-Heptose 1,7-bisphosphate. ATP + D-glycero-beta-D-manno-Heptose 7-phosphate <=> ADP + D-glycero-beta-D-manno-Heptose 1,7-bisphosphate (R05646, EC 2.7.1.167). Catalysed by D-glycero-beta-D-manno-heptose-7-phosphate kinase: AEM51_08755.
  D-glycero-beta-D-manno-Heptose 1,7-bisphosphate => D-glycero-beta-D-manno-Heptose 1-phosphate. D-glycero-beta-D-manno-Heptose 1,7-bisphosphate + H2O <=> D-glycero-beta-D-manno-Heptose 1-phosphate + Orthophosphate (R05647, EC 3.1.3.82). Catalysed by D-glycero-D-manno-heptose 1,7-bisphosphate phosphatase: AEM51_10905.
  D-glycero-beta-D-manno-Heptose 1-phosphate => ADP-D-glycero-beta-D-manno-heptose. ATP + D-glycero-beta-D-manno-Heptose 1-phosphate <=> Diphosphate + ADP-D-glycero-beta-D-manno-heptose (R05644, EC 2.7.7.70). Catalysed by D-glycero-beta-D-manno-heptose 1-phosphate adenylyltransferase: AEM51_12795.
  ADP-D-glycero-beta-D-manno-heptose <=> ADP-L-glycero-beta-D-manno-heptose (R05176, EC 5.1.3.20). Catalysed by ADP-L-glycero-D-manno-heptose 6-epimerase: AEM51_09450.
  Sedoheptulose 7-phosphate <=> D-glycero-alpha-D-manno-Heptose 7-phosphate (R09769, EC 5.3.1.28). Catalysed by D-sedoheptulose 7-phosphate isomerase: gmhA.
  D-glycero-alpha-D-manno-Heptose 1,7-bisphosphate => D-glycero-alpha-D-manno-Heptose 1-phosphate. D-glycero-alpha-D-manno-Heptose 1,7-bisphosphate + H2O <=> D-glycero-alpha-D-manno-Heptose 1-phosphate + Orthophosphate (R09771, EC 3.1.3.83). Catalysed by D-glycero-D-manno-heptose 1,7-bisphosphate phosphatase: AEM51_10905.
  Octadecanoyl-[acyl-carrier protein] + H. pylori KDO2-lipid IVA <=> Stearoyl-KDO2-lipid IVA + Acyl-carrier protein (R12193, EC 2.3.1.-). Catalysed by Kdo2-lipid IVA lauroyltransferase/acyltransferase: AEM51_10745.
  D-Arabinose 5-phosphate <=> D-Ribulose 5-phosphate (R01530, EC 5.3.1.13). Catalysed by arabinose-5-phosphate isomerase: AEM51_06200.
  3-Deoxy-D-manno-octulosonyl-lipid IV(A) + CMP-3-deoxy-D-manno-octulosonate <=> Di[3-deoxy-D-manno-octulosonyl]-lipid IV(A) + CMP (R06285, EC 2.4.99.13). Catalysed by 3-deoxy-D-manno-octulosonic-acid transferase: AEM51_04560.

Other genes on the map
  AEM51_08610: hypothetical protein [K02849; EC 2.4.99.25]
  AEM51_00170: hypothetical protein [K02847; EC 2.4.99.26]
  AEM51_04115: hypothetical protein [K02847; EC 2.4.99.26]
